Pathway: 3-methylcrotonyl CoA carboxylase 1 deficiency pathway
Species: Rattus rattus
Database: Rat Genome Database Pathway Ontology annotations
Description: An inheritied condition resulting from alterations in the degradation of branched-chain amino acid due to defects in the alpha subunit of methylcrotonyl CoA carboxylase (MCCC1). MCCC is a biotin-requiring enzyme in the mitochondria.
Identifier: PW:0002576
Parent terms: is a inborn error of urea cycle pathway
Evidence codes: ISO sequence orthology

Genes annotated directly: ISO from SMPDB (29):
- Abat (4-aminobutyrate aminotransferase)
- Acaa2 (acetyl-CoA acyltransferase 2)
- Acad8 (acyl-CoA dehydrogenase family member 8)
- Acadm (acyl-CoA dehydrogenase medium chain)
- Acads (acyl-CoA dehydrogenase short chain)
- Acadsb (acyl-CoA dehydrogenase short/branched chain)
- Acat1 (acetyl-CoA acetyltransferase 1)
- Aldh2 (aldehyde dehydrogenase 2 family member)
- Aldh6a1 (aldehyde dehydrogenase 6 family member A1)
- Auh (AU RNA binding methylglutaconyl-CoA hydratase)
- Bcat1 (branched chain amino acid transaminase 1)
- Bckdha (branched chain keto acid dehydrogenase E1 subunit alpha)
- Bckdhb (branched chain keto acid dehydrogenase E1 subunit beta)
- Dbt (dihydrolipoamide branched chain transacylase E2)
- Dld (dihydrolipoamide dehydrogenase)
- Echs1 (enoyl-CoA hydratase, short chain 1)
- Hibadh (3-hydroxyisobutyrate dehydrogenase)
- Hibch (3-hydroxyisobutyryl-CoA hydrolase)
- Hmgcl (3-hydroxy-3-methylglutaryl-CoA lyase)
- Hmgcs2 (3-hydroxy-3-methylglutaryl-CoA synthase 2)
- Hsd17b10 (hydroxysteroid 17-beta dehydrogenase 10)
- Ivd (isovaleryl-CoA dehydrogenase)
- Mccc1 (methylcrotonyl-CoA carboxylase subunit 1)
- Mccc2 (methylcrotonyl-CoA carboxylase subunit 2)
- Mcee (methylmalonyl-CoA epimerase)
- Mmut (methylmalonyl-CoA mutase)
- Oxct1 (3-oxoacid CoA-transferase 1)
- Pcca (propionyl-CoA carboxylase subunit alpha)
- Pccb (propionyl-CoA carboxylase subunit beta)
